oleate biosynthesis I (plants)

Organism: Camellia sinensis
Source: TeaCyc enzyme list, placed on PMN pathways by enzyme name (computationally predicted pathway/genome database)

Identifier: PWY-5147
Synonyms: stearoyl-ACP desaturation pathway
Pathway class: Oleate Biosynthesis
Part of: superpathway of fatty acid biosynthesis II (plant)
Linked pathways: a stearoyl-[acp] -> stearate biosynthesis II (bacteria and plants)
Evidence in the reference record: computational

Summary (from the reference record of this pathway):
In most plants, the primary products of the fatty acid biosynthesis pathway (fatty acid elongation -- saturated) are palmitoyl-ACP (16:0-ACP) and stearoyl-ACP (18:0-ACP) which give rise to the two commonly found saturated fatty acids palmitate (16:0) and stearate (18:0) respectively. In addition to saturated fatty acids, plants also produce a large amount of unsaturated fatty acids such as 16:1, 16:2, 16:3, 18:1, 18:2, and 18:3. Stearoyl-ACP desaturase (a delta9 desaturase) is ubiquitous to plants. It introduces the first double bond to stearoyl-ACP in generating oleoyl-ACP (18:1-ACP) which gives rise to oleate (18:1), the most common mono-unsaturated fatty acid. After free oleate and palmitate have been incorporated into lipids, additional double bounds are inserted to give rise to 16:1, 16:2, 16:3, 18:2, and 18:3 unsaturated fatty acids (glycolipid desaturation, phospholipid desaturation).

Steps:
1. a stearoyl-[acp] + 2 reduced ferredoxin [iron-sulfur] cluster + dioxygen + 2 H+ => an oleoyl-[acp] + 2 oxidized ferredoxin [iron-sulfur] cluster + 2 H2O (EC 1.14.19.2; RXN-7903)
   enzyme: stearoyl-[acyl-carrier-protein] 9-desaturase, encoded by CSS0000224, CSS0025433, CSS0027257, CSS0009062, CSS0010236, CSS0015282, CSS0050071, CSS0016273, CSS0037909, CSS0016770, CSS0039279, CSS0039685
2. an oleoyl-[acp] + H2O => a soluble [acyl-carrier protein] + oleate + H+ (EC 3.1.2.14; 3.1.2.14-RXN)
   enzyme: Oleoyl-[acyl-carrier-protein] hydrolase, encoded by CSS0021676, CSS0043667, CSS0023391, CSS0003032, CSS0027412, CSS0007921, CSS0028089, CSS0029002, CSS0031555, CSS0012682, CSS0032542, CSS0032756, CSS0045173, CSS0013421, CSS0046685, CSS0048443, CSS0036660, CSS0015464
3. oleate + coenzyme A + ATP => oleoyl-CoA + AMP + diphosphate (EC 6.2.1.3; RXN-9644)
   enzyme: acyl-CoA synthetase, encoded by CSS0041799, CSS0020685, CSS0041968, CSS0021276, CSS0023459, CSS0005118, CSS0005243, CSS0007356, CSS0027888, CSS0010933, CSS0012761, CSS0044727, CSS0044823, CSS0032672, CSS0047947, CSS0016601, CSS0017735, CSS0039629

Genes (48): CSS0000224, CSS0025433, CSS0027257, CSS0009062, CSS0010236, CSS0015282, CSS0050071, CSS0016273, CSS0037909, CSS0016770, CSS0039279, CSS0039685, CSS0021676, CSS0043667, CSS0023391, CSS0003032, CSS0027412, CSS0007921, CSS0028089, CSS0029002, CSS0031555, CSS0012682, CSS0032542, CSS0032756, CSS0045173, CSS0013421, CSS0046685, CSS0048443, CSS0036660, CSS0015464, CSS0041799, CSS0020685, CSS0041968, CSS0021276, CSS0023459, CSS0005118, CSS0005243, CSS0007356, CSS0027888, CSS0010933, CSS0012761, CSS0044727, CSS0044823, CSS0032672, CSS0047947, CSS0016601, CSS0017735, CSS0039629
